2-carboxy-1,4-naphthoquinol biosynthesis

Organism: Solanum tuberosum
Source: PotatoCyc table of 20230103 (computationally predicted pathway/genome database)

Identifier: PWY-5837
Pathway class: 1,4-Dihydroxy-2-Naphthoate Biosynthesis
Part of: superpathway of phylloquinol biosynthesis
Linked pathways: 1,4-dihydroxy-2-naphthoate -> demethylmenaquinol-8 biosynthesis I
Evidence in the reference record: experimental

Summary (from the reference record of this pathway):
2-carboxy-1,4-naphthoquinol is a branch point metabolite leading to the biosynthesis of menaquinone (vitamin K2, in bacteria), phylloquinone (vitamin K1 in plants), and many plant pigments, including some two-ring naphthoquinones (such as lawsone and juglone) and the three-ring anthraquinones (such as alizarin and munjistin). These pigments are mostly found in Rubiaceae, where at least some of them are phytoalexins involved in plant defense. Many of these pigments were used as dyes since the early human history. The benzenoid ring (or A ring) of 1,4-dihydroxy-2-naphthoate is derived from chorismate, derived via the shikimate pathway. The quinone ring (or B ring) is formed by addition of 2-oxoglutarate.

Reaction steps:
1. chorismate => isochorismate (EC 5.4.4.2; ISOCHORSYN-RXN)
   enzyme: isochorismate synthase, encoded by Soltu.DM.06G026140, Soltu.DM.06G026150, Soltu.DM.06G026160
2. H+ + isochorismate + 2-oxoglutarate => (1R,2S,5S,6S)-2-succinyl-5-enolpyruvyl-6-hydroxycyclohex-3-ene-1-carboxylate + CO2 (EC 2.2.1.9; 2.5.1.64-RXN)
   enzyme: 2-succinyl-5-enolpyruvyl-6-hydroxy-3-cyclohexene-1-carboxylate synthase, encoded by Soltu.DM.04G000210
3. (1R,2S,5S,6S)-2-succinyl-5-enolpyruvyl-6-hydroxycyclohex-3-ene-1-carboxylate => (1R,6R)-6-hydroxy-2-succinylcyclohexa-2,4-diene-1-carboxylate + pyruvate (EC 4.2.99.20; RXN-9310)
   enzyme: (1R,6R)-2-succinyl-6-hydroxy-2,4-cyclohexadiene-1-carboxylate synthase, encoded by Soltu.DM.04G000210
4. (1R,6R)-6-hydroxy-2-succinylcyclohexa-2,4-diene-1-carboxylate => 2-succinylbenzoate + H2O (EC 4.2.1.113; O-SUCCINYLBENZOATE-COA-SYN-RXN)
   enzyme: o-succinylbenzoate synthase, encoded by Soltu.DM.04G000210
5. 2-succinylbenzoate + coenzyme A + ATP => 4-(2'-carboxyphenyl)-4-oxobutyryl-CoA + AMP + diphosphate (EC 6.2.1.26; O-SUCCINYLBENZOATE-COA-LIG-RXN)
   enzyme: o-succinylbenzoate—CoA ligase, encoded by Soltu.DM.02G012770, Soltu.DM.02G012920
6. H+ + 4-(2'-carboxyphenyl)-4-oxobutyryl-CoA => 1,4-dihydroxy-2-naphthoyl-CoA + H2O (EC 4.1.3.36; NAPHTHOATE-SYN-RXN)
   enzyme: 1,4-dihydroxy-2-naphthoyl-CoA synthase, encoded by Soltu.DM.05G009040
7. 1,4-dihydroxy-2-naphthoyl-CoA + H2O => H+ + 1,4-dihydroxy-2-naphthoate + coenzyme A (EC 3.1.2.28; RXN-9311)
   enzyme: 1,4-dihydroxy-2-naphthoyl-CoA hydrolase, encoded by Soltu.DM.02G017820, Soltu.DM.03G002090, Soltu.DM.04G000210

Genes (9): Soltu.DM.06G026140, Soltu.DM.06G026150, Soltu.DM.06G026160, Soltu.DM.04G000210, Soltu.DM.02G012770, Soltu.DM.02G012920, Soltu.DM.05G009040, Soltu.DM.02G017820, Soltu.DM.03G002090
